Riboflavin/FAD biosynthesis in Azospirillum brasilense Sp 7

Genome GCF_001315015.1 (Alphaproteobacteria); 8 of 12 orthologous groups present.

- ribA, GTP cyclohydrolase II (COG0807; EC 3.5.4.25): AMK58_RS00290 (WP_175424473.1, 385 aa), AMK58_RS08315 (WP_035674573.1, 374 aa), AMK58_RS26685 (WP_035673382.1, 420 aa)
- ArfB, 2-amino-5-formylamino-6-ribosylaminopyrimidin-4-one 5'-monophosphate deformylase (COG1402; EC 3.5.1.102): AMK58_RS13355 (WP_035670718.1, 248 aa)
- RibD1, Diaminohydroxyphosphoribosylaminopyrimidine deaminase (COG0117; EC 3.5.4.26): AMK58_RS08325 (WP_059398799.1, 372 aa)
- RibD2, 5-amino-6-(5-phosphoribosylamino)uracil reductase (COG1985; EC 1.1.1.193): AMK58_RS08325 (WP_059398799.1, 372 aa), AMK58_RS22280 (WP_236778335.1, 262 aa)
- RibB, 3,4-dihydroxy-2-butanone 4-phosphate synthase (COG0108; EC 4.1.99.12): AMK58_RS00290 (WP_175424473.1, 385 aa), AMK58_RS08315 (WP_035674573.1, 374 aa), AMK58_RS11285 (WP_236778206.1, 200 aa)
- RibE, 6,7-dimethyl-8-ribityllumazine synthase (COG0054; EC 2.5.1.78): AMK58_RS08310 (WP_014240735.1, 154 aa)
- RibC, Riboflavin synthase (COG0307; EC 2.5.1.9): AMK58_RS08320 (WP_035674571.1, 195 aa)
- RibF1, FAD synthase (COG0196; EC 2.7.7.2): AMK58_RS10965 (WP_035671966.1, 318 aa)
Not found in this genome: gch3 (COG2429), RibCA (COG1731), RifK (COG1339), RibL (COG0615)
